# Nicotinate and nicotinamide metabolism - Vulgatibacter incomptus
KEGG pathway vin00760
Organism: Vulgatibacter incomptus (Prokaryotes > Bacteria > Myxococcota > Vulgatibacter)
Derived from the reference map by orthology, which does not show that the pathway is active here.
Class: Metabolism > Metabolism of cofactors and vitamins

## NAD biosynthesis, aspartate => quinolinate => NAD (module M00115, complete in this genome)
(1) L-Aspartate => Iminoaspartate. L-Aspartate + Oxygen <=> Iminoaspartate + Hydrogen peroxide (R00481, EC 1.4.3.16). Catalysed by L-aspartate oxidase: AKJ08_1272.
(2) Iminoaspartate => Quinolinate. Quinolinate + 2 H2O + Orthophosphate <=> Iminoaspartate + Glycerone phosphate (R04292, EC 2.5.1.72). Catalysed by quinolinate synthase: AKJ08_1741.
(3) Quinolinate => Nicotinate D-ribonucleotide. Nicotinate D-ribonucleotide + Diphosphate + CO2 <=> Quinolinate + 5-Phospho-alpha-D-ribose 1-diphosphate (R03348, EC 2.4.2.19). Catalysed by nicotinate-nucleotide pyrophosphorylase (carboxylating): AKJ08_2064.
(4) Nicotinate D-ribonucleotide <=> Deamino-NAD+. ATP + Nicotinate D-ribonucleotide <=> Diphosphate + Deamino-NAD+ (R03005, EC 2.7.7.18). Catalysed by nicotinate-nucleotide adenylyltransferase: AKJ08_0866.
(5) Deamino-NAD+ => NAD+. ATP + Deamino-NAD+ + Ammonia <=> AMP + Diphosphate + NAD+ (R00189, EC 6.3.1.5). Catalysed by NAD+ synthase: AKJ08_0244. Alternatively: ATP + Deamino-NAD+ + L-Glutamine + H2O <=> AMP + Diphosphate + NAD+ + L-Glutamate (R00257, EC 6.3.5.1). Catalysed by NAD+ synthase (glutamine-hydrolysing): AKJ08_1613.

## Further reactions
* Succinate semialdehyde => Succinate. Succinate semialdehyde + NAD+ + H2O <=> Succinate + NADH + H+ (R00713, EC 1.2.1.16). Catalysed by succinate-semialdehyde dehydrogenase / glutarate-semialdehyde dehydrogenase: AKJ08_1808, AKJ08_3009.
* Succinate semialdehyde => Succinate. Succinate semialdehyde + NADP+ + H2O <=> Succinate + NADPH + H+ (R00714, EC 1.2.1.16, 1.2.1.79). Catalysed by succinate-semialdehyde dehydrogenase / glutarate-semialdehyde dehydrogenase: AKJ08_1808, AKJ08_3009.
* Nicotinate D-ribonucleotide <=> Nicotinate. Nicotinate D-ribonucleotide + Diphosphate + ADP + Orthophosphate <=> Nicotinate + 5-Phospho-alpha-D-ribose 1-diphosphate + ATP + H2O + H+ (R01724, EC 6.3.4.21). Catalysed by nicotinate phosphoribosyltransferase: AKJ08_0561.
* Nicotinate D-ribonucleotide => Nicotinate D-ribonucleoside. Nicotinate D-ribonucleotide + H2O <=> Nicotinate D-ribonucleoside + Orthophosphate (R03346, EC 3.1.3.5). Catalysed by 5'-nucleotidase / UDP-sugar diphosphatase: AKJ08_1599.
* Nicotinate D-ribonucleoside <=> Nicotinate. Nicotinate D-ribonucleoside + Orthophosphate <=> Nicotinate + alpha-D-Ribose 1-phosphate + H+ (R02295, EC 2.4.2.1). Catalysed by purine-nucleoside phosphorylase: AKJ08_0681.
* Deamino-NAD+ => Nicotinate D-ribonucleotide. Deamino-NAD+ + H2O <=> AMP + Nicotinate D-ribonucleotide (R03004, EC 3.6.1.9). Catalysed by nucleoside triphosphate diphosphatase: AKJ08_0980.
* Nicotinamide => Nicotinate. Nicotinamide + H2O <=> Nicotinate + Ammonia (R01268, EC 3.5.1.19). Catalysed by nicotinamidase/pyrazinamidase: AKJ08_1824, AKJ08_2644.
* NAD+ => Nicotinamide D-ribonucleotide. NAD+ + H2O <=> AMP + Nicotinamide D-ribonucleotide (R00103, EC 3.6.1.9). Catalysed by nucleoside triphosphate diphosphatase: AKJ08_0980.
* Nicotinamide D-ribonucleotide <=> NAD+. ATP + Nicotinamide D-ribonucleotide <=> Diphosphate + NAD+ (R00137, EC 2.7.7.18). Catalysed by nicotinate-nucleotide adenylyltransferase: AKJ08_0866.
* NAD+ => NADP+. ATP + NAD+ <=> ADP + NADP+ (R00104, EC 2.7.1.23). Catalysed by NAD+ kinase: AKJ08_0657.
* NAD+ <=> NADP+. NADPH + NAD+ + H+ <=> NADP+ + NADH + H+ (R13176, EC 7.1.1.1). Catalysed by proton-translocating NAD(P)+ transhydrogenase subunit alpha: AKJ08_2267, AKJ08_2268; proton-translocating NAD(P)+ transhydrogenase subunit beta: AKJ08_2266.
* Nicotinamide D-ribonucleotide => Nicotinamide-beta-riboside. Nicotinamide D-ribonucleotide + H2O <=> Nicotinamide-beta-riboside + Orthophosphate (R02323, EC 3.1.3.5). Catalysed by 5'-nucleotidase / UDP-sugar diphosphatase: AKJ08_1599.
* Nicotinamide-beta-riboside <=> Nicotinamide. Nicotinamide-beta-riboside + Orthophosphate <=> Nicotinamide + alpha-D-Ribose 1-phosphate (R02294, EC 2.4.2.1). Catalysed by purine-nucleoside phosphorylase: AKJ08_0681.

## Modules complete in this genome
* NAD biosynthesis, aspartate => quinolinate => NAD (M00115)
